Organism: Bacillus taeanensis. Proteins placed by automatic annotation (unreviewed entries).

Sub-pathway: S-adenosyl-L-methionine from L-methionine
Step 1 of 1: methionine adenosyltransferase (EC 2.5.1.6). Genes: metK (DS031_01200, A0A366Y4Q5)
  L-methionine + ATP + H2O = S-adenosyl-L-methionine + phosphate + diphosphate [RHEA:21080]

Pathway: S-adenosyl-L-methionine biosynthesis (amino-acid biosynthesis) in Bacillus taeanensis.
